AGORA2 Paenibacillus ihuae GD6: Ubiquinone and other terpenoid-quinone biosynthesis
Organism: Paenibacillus ihuae GD6
16 reactions and 3 genes.
Reactions are grouped by the subsystem they have in other AGORA2 strains.

1. Hydroxybenzoate octaprenyltransferase (HBZOPT), EC 2.5.1.39
   4-hydroxybenzoate + all-trans-Octaprenyl diphosphate => 3-Octaprenyl-4-hydroxybenzoate + Diphosphate  (cytoplasm)
   MetaNetX MNXR55621

2. Octaprenyl-hydroxybenzoate decarboxylase (OPHBDC), EC 4.1.1.-
   3-Octaprenyl-4-hydroxybenzoate + proton => 2-Octaprenylphenol + Carbon dioxide  (cytoplasm)
   MetaNetX MNXR3978

3. R04987 (NOPHMO), EC 1.14.13.-
   2-Octaprenylphenol + proton + Nicotinamide adenine dinucleotide phosphate - reduced + O2 => 2-Octaprenyl-6-hydroxyphenol + Water + Nicotinamide adenine dinucleotide phosphate  (cytoplasm)
   Genes: AQR02_RS13800
   MetaNetX MNXR15867

4. 2-octaprenyl-6-hydroxyphenol methylase (OHPHM), EC 2.1.1.222, 2.1.1.64
   2-Octaprenyl-6-hydroxyphenol + S-Adenosyl-L-methionine => 2-Octaprenyl-6-methoxyphenol + S-Adenosyl-L-homocysteine + proton  (cytoplasm)
   MetaNetX MNXR3953

5. 2-octaprenyl-6-methoxyphenol hydroxylase (anaerobic) (OMPHHX3), EC 1.14.13.-
   2-Octaprenyl-6-methoxyphenol + 2 ATP + 3 Water + Nicotinamide adenine dinucleotide => 2-Octaprenyl-6-methoxy-1,4-benzoquinol + 2 ADP + 3 proton + Nicotinamide adenine dinucleotide - reduced + 2 hydrogenphosphate  (cytoplasm)

6. 2-Octaprenyl-6-methoxy-benzoquinol methylase (OMBZLM), EC 2.1.1.201
   2-Octaprenyl-6-methoxy-1,4-benzoquinol + S-Adenosyl-L-methionine => 2-Octaprenyl-3-methyl-6-methoxy- 1,4-benzoquinol + S-Adenosyl-L-homocysteine + proton  (cytoplasm)
   MetaNetX MNXR69584

7. 2-Octaprenyl-3-methyl-6-methoxy-1,4-benzoquinol hydroxylase (anaerobic) (OMMBLHX3), EC 1.14.13.-
   2-Octaprenyl-3-methyl-6-methoxy- 1,4-benzoquinol + 2 ATP + 3 Water + Nicotinamide adenine dinucleotide => 2-Octaprenyl-3-methyl-5-hydroxy-6-methoxy-1,4-benzoquinol + 2 ADP + 3 proton + Nicotinamide adenine dinucleotide - reduced + 2 hydrogenphosphate  (cytoplasm)
   MetaNetX MNXR69587

8. 3-Dimethylubiquinonol 3-methyltransferase (DMQMT), EC 2.1.1.64
   2-Octaprenyl-3-methyl-5-hydroxy-6-methoxy-1,4-benzoquinol + S-Adenosyl-L-methionine => S-Adenosyl-L-homocysteine + proton + Ubiquinol-8  (cytoplasm)
   MetaNetX MNXR1632

9. S-adenosylmethione,2-demthylmenaquinone methyltransferase (menaquinone 7) (AMMQT72)
   S-Adenosyl-L-homocysteine + Menaquinol 7 + Nicotinamide adenine dinucleotide phosphate => 2-Demethylmenaquinone 7 + S-Adenosyl-L-methionine + Nicotinamide adenine dinucleotide phosphate - reduced  (cytoplasm)
   MetaNetX MNXR93929

10. 1,4-dihydroxy-2-naphthoate polyprenyltransferase (DHNAOT7), EC 2.5.1.74
   2-Demethylmenaquinone 7 + Carbon dioxide + Nicotinamide adenine dinucleotide - reduced + Diphosphate => 1,4-Dihydroxy-2-naphthoate + all-trans-Heptaprenyl diphosphate + Nicotinamide adenine dinucleotide  (cytoplasm)
   MetaNetX MNXR79883

11. 1,4-dihydroxy-2-naphthoate octaprenyltransferase (DHNAOT4), EC 2.5.1.74
   1,4-Dihydroxy-2-naphthoate + proton + all-trans-Octaprenyl diphosphate => 2-Demethylmenaquinol 8 + Carbon dioxide + Diphosphate  (cytoplasm)
   MetaNetX MNXR55224

12. S-adenosylmethione:2-demthylmenaquinole methyltransferase (menaquinone 8) (AMMQLT8), EC 2.1.1.163
   2-Demethylmenaquinol 8 + S-Adenosyl-L-methionine => S-Adenosyl-L-homocysteine + proton + Menaquinol 8  (cytoplasm)
   MetaNetX MNXR710

13. 2-heptaprenyl-1,4-naphthoquinone methyltransferase (EC 2.1.1.163) (PHYQS), EC 2.1.1.-
   S-Adenosyl-L-methionine + Demethylphylloquinone <=> S-Adenosyl-L-homocysteine + proton + phylloquinone  (cytoplasm)
   Genes: AQR02_RS10430
   MetaNetX MNXR74897

14. S-adenosylmethione:2-demthylmenaquinone methyltransferase (menaquinone 8) (AMMQT8)
   2-Demethylmenaquinone 8 + S-Adenosyl-L-methionine => S-Adenosyl-L-homocysteine + proton + Menaquinone 8  (cytoplasm)
   Genes: AQR02_RS10430

15. 2-Octaprenylphenol hydroxylase (anaerobic) (OPHHX3)
   2-Octaprenylphenol + 2 ATP + 3 Water + Nicotinamide adenine dinucleotide => 2-Octaprenyl-6-hydroxyphenol + 2 ADP + 3 proton + Nicotinamide adenine dinucleotide - reduced + 2 hydrogenphosphate  (cytoplasm)
   MetaNetX MNXR3981

16. o-succinylbenzoate-CoA ligase (SUCBZL), EC 6.2.1.26
   ATP + Coenzyme A + o-Succinylbenzoate => AMP + Diphosphate + O-Succinylbenzoyl-CoA  (cytoplasm)
   Genes: AQR02_RS23330
   MetaNetX MNXR4944